# Secondary metabolism > phenolics > flavonoid biosynthesis > chalcones > chalcone synthase activity > regulatory substrate adaptor of SCF ubiquitin ligase (KFB-CHS)

Organism: Arabidopsis thaliana
Source: MapMan bin assignment (PLAZA 5.0)

Genes assigned to this bin (1):
- AT1G23390 (Kelch repeat-containing F-box family protein)

Identifier: 9.2.2.2.1.2
Parent bin: Secondary metabolism > phenolics > flavonoid biosynthesis > chalcones > chalcone synthase activity
